EMBL GEMs Chloroflexus aggregans DSM 9485: 4 hydroxyphenylacetate catabolism
Organism: Chloroflexus aggregans DSM 9485
8 reactions and 6 genes.
The model file names no subsystems; reactions are grouped by the subsystem or pathway that their identifiers have in BiGG, VMH, KEGG or MetaCyc, so a group may be only a fragment of its pathway.

1. 4 hydroxyphenylacetate 3 monooxygenase FADH2, EC 1.14.14.9
   FADH2 + O2 + 4-Hydroxyphenylacetate => FAD + H2O + 3-4-Dihydroxyphenylacetate  (cytosol)
   Genes: WP_015940777.1

2. 3 4 dihydroxyphenylacetate 2 3 dioxygenase, EC 1.13.11.15
   O2 + 3-4-Dihydroxyphenylacetate => H+ + 2-Hydroxy-5-carboxymethylmuconate-Semialdehyde  (cytosol)

3. 4 carboxy 2 hydroxymuconate 6 semialdehyde dehydrogenase, EC 1.2.1.60
   H2O + NAD+ + 2-Hydroxy-5-carboxymethylmuconate-Semialdehyde => 2 H+ + NADH + 5-Carboxymethyl-2-hydroxymuconate  (cytosol)
   Genes: WP_085953507.1

4. 5 carboxymethyl 2 hydroxymuconate delta isomerase, EC 5.3.3.10
   5-Carboxymethyl-2-hydroxymuconate => 5-Carboxy-2-oxohept-3-enedioate  (cytosol)

5. 5 carboxy 2 oxohept 3 enedioate decarboxylation
   H+ + 5-Carboxy-2-oxohept-3-enedioate => CO2 + 2-Hydroxyhepta-2-4-dienedioate  (cytosol)
   Genes: WP_015940807.1

6. 2hh24dd hydratase
   H2O + 2-Hydroxyhepta-2-4-dienedioate => 4-Hydroxy-2-ketopimelate  (cytosol)
   Genes: WP_015942056.1

7. 4h2kpi Lyase, EC 4.1.2.52
   4-Hydroxy-2-ketopimelate => Pyruvate + Succinic semialdehyde  (cytosol)
   Genes: WP_015940555.1

8. 4 hydroxyphenylacetate 3 monooxygenase nadh, EC 1.14.14.9
   H+ + NADH + O2 + 4-Hydroxyphenylacetate => H2O + NAD+ + 3-4-Dihydroxyphenylacetate  (cytosol)
   Genes: WP_015940777.1 or (WP_015940777.1 and WP_015941879.1)

Genes: WP_015942056.1, WP_015940555.1, WP_015940777.1, WP_085953507.1, WP_015941879.1, WP_015940807.1